Transport, extracellular in Erysipelatoclostridium ramosum ERR1203924 (part 1 of 2)
Subsystem of AGORA2 Erysipelatoclostridium ramosum ERR1203924, a genome-scale metabolic model of Erysipelatoclostridium ramosum ERR1203924, version 2.01. It holds 133 reactions and 167 genes.

1. 4-aminobenzoic acid transport via proton symport (4ABZt2)
   4-Aminobenzoate [extracellular space] + H+ [extracellular space] → 4-Aminobenzoate [cytosol] + H+ [cytosol]

2. Acetaldehyde Reversible Transport (ACALDt)
   Acetaldehyde [extracellular space] ⇌ Acetaldehyde [cytosol]

3. N-Acetyl-D-glucosamine transport via PEP:Pyr PTS (ACGApts), EC 2.7.1.69
   N-acetyl-D-glucosamine [extracellular space] + Phosphoenolpyruvate [cytosol] → N-acetyl-D-glucosamine 6-phosphate(2-) [cytosol] + Pyruvate [cytosol]
   Genes: ERR1203924.contigs.RAST.CDS.71 and (ERR1203924.contigs.RAST.CDS.2115 or ERR1203924.contigs.RAST.CDS.925) and (ERR1203924.contigs.RAST.CDS.2115 or ERR1203924.contigs.RAST.CDS.925) and unknown gene

4. Transport of Pyruvate Reversible via Proton Symport (PYRt2r)
   H+ [extracellular space] + Pyruvate [extracellular space] ⇌ H+ [cytosol] + Pyruvate [cytosol]

5. acetate transporter (ACtr)
   Acetate [extracellular space] ⇌ Acetate [cytosol]

6. adenine transport in via proton symport (ADEt2)
   Adenine [extracellular space] + H+ [extracellular space] → Adenine [cytosol] + H+ [cytosol]

7. L-alanyl-L-aspartate transport via ABC system (ALAASPabc)
   L-alanyl-L-aspartate [extracellular space] + ATP [cytosol] + H2O [cytosol] → ADP [cytosol] + L-alanyl-L-aspartate [cytosol] + H+ [cytosol] + phosphate [cytosol]
   Genes: ERR1203924.contigs.RAST.CDS.681 or ERR1203924.contigs.RAST.CDS.683 or ERR1203924.contigs.RAST.CDS.682 or ERR1203924.contigs.RAST.CDS.680

8. L-alanyl-L-glutamine transport via ABC system (ALAGLNabc)
   L-alanyl-L-glutamine [extracellular space] + ATP [cytosol] + H2O [cytosol] → ADP [cytosol] + L-alanyl-L-glutamine [cytosol] + H+ [cytosol] + phosphate [cytosol]
   Genes: ERR1203924.contigs.RAST.CDS.681 or ERR1203924.contigs.RAST.CDS.683 or ERR1203924.contigs.RAST.CDS.682 or ERR1203924.contigs.RAST.CDS.680

9. L-alanyl-L-glutamate transport via ABC system (ALAGLUabc)
   L-alanyl-L-glutamate [extracellular space] + ATP [cytosol] + H2O [cytosol] → ADP [cytosol] + L-alanyl-L-glutamate [cytosol] + H+ [cytosol] + phosphate [cytosol]
   Genes: ERR1203924.contigs.RAST.CDS.681 or ERR1203924.contigs.RAST.CDS.683 or ERR1203924.contigs.RAST.CDS.682 or ERR1203924.contigs.RAST.CDS.680

10. L-alanylglycine transport via ABC system (ALAGLYabc)
   L-alanylglycine [extracellular space] + ATP [cytosol] + H2O [cytosol] → ADP [cytosol] + L-alanylglycine [cytosol] + H+ [cytosol] + phosphate [cytosol]
   Genes: ERR1203924.contigs.RAST.CDS.681 or ERR1203924.contigs.RAST.CDS.683 or ERR1203924.contigs.RAST.CDS.682 or ERR1203924.contigs.RAST.CDS.680

11. L-alanyl-L-histidine transport via ABC system (ALAHISabc)
   L-alanyl-L-histidine [extracellular space] + ATP [cytosol] + H2O [cytosol] → ADP [cytosol] + L-alanyl-L-histidine [cytosol] + H+ [cytosol] + phosphate [cytosol]
   Genes: ERR1203924.contigs.RAST.CDS.681 or ERR1203924.contigs.RAST.CDS.683 or ERR1203924.contigs.RAST.CDS.682 or ERR1203924.contigs.RAST.CDS.680

12. L-alanyl-L-leucine transport via ABC system (ALALEUabc)
   L-alanyl-L-leucine [extracellular space] + ATP [cytosol] + H2O [cytosol] → ADP [cytosol] + L-alanyl-L-leucine [cytosol] + H+ [cytosol] + phosphate [cytosol]
   Genes: ERR1203924.contigs.RAST.CDS.681 or ERR1203924.contigs.RAST.CDS.683 or ERR1203924.contigs.RAST.CDS.682 or ERR1203924.contigs.RAST.CDS.680

13. L-alanyl-L-threonine transport via ABC system (ALATHRabc)
   L-alanyl-L-threonine [extracellular space] + ATP [cytosol] + H2O [cytosol] → ADP [cytosol] + L-alanyl-L-threonine [cytosol] + H+ [cytosol] + phosphate [cytosol]
   Genes: ERR1203924.contigs.RAST.CDS.681 or ERR1203924.contigs.RAST.CDS.683 or ERR1203924.contigs.RAST.CDS.682 or ERR1203924.contigs.RAST.CDS.680

14. L-alanine transport in via proton symport (ALAt2)
   L-alanine [extracellular space] + H+ [extracellular space] → L-alanine [cytosol] + H+ [cytosol]

15. Alanine-Sodium symporter (ALAt4r)
   L-alanine [extracellular space] + Sodium [extracellular space] ⇌ L-alanine [cytosol] + Sodium [cytosol]
   Genes: ERR1203924.contigs.RAST.CDS.1244

16. arbutin transport via PEP:Pyr PTS (ARBTpts)
   Arbutin [extracellular space] + Phosphoenolpyruvate [cytosol] → Arbutin 6-phosphate [cytosol] + Pyruvate [cytosol]
   Genes: unknown gene and (ERR1203924.contigs.RAST.CDS.1008 or ERR1203924.contigs.RAST.CDS.171 or ERR1203924.contigs.RAST.CDS.1880 or ERR1203924.contigs.RAST.CDS.778 or ERR1203924.contigs.RAST.CDS.168 or ERR1203924.contigs.RAST.CDS.3237 or ERR1203924.contigs.RAST.CDS.372 or ERR1203924.contigs.RAST.CDS.320 or ERR1203924.contigs.RAST.CDS.322) and (ERR1203924.contigs.RAST.CDS.778 or ERR1203924.contigs.RAST.CDS.1880 or ERR1203924.contigs.RAST.CDS.171 or ERR1203924.contigs.RAST.CDS.1008 or ERR1203924.contigs.RAST.CDS.322 or ERR1203924.contigs.RAST.CDS.320 or ERR1203924.contigs.RAST.CDS.372 or ERR1203924.contigs.RAST.CDS.3237 or ERR1203924.contigs.RAST.CDS.168) and ERR1203924.contigs.RAST.CDS.71 and (ERR1203924.contigs.RAST.CDS.1880 or ERR1203924.contigs.RAST.CDS.778 or ERR1203924.contigs.RAST.CDS.1008 or ERR1203924.contigs.RAST.CDS.171 or ERR1203924.contigs.RAST.CDS.322 or ERR1203924.contigs.RAST.CDS.320 or ERR1203924.contigs.RAST.CDS.168 or ERR1203924.contigs.RAST.CDS.3237 or ERR1203924.contigs.RAST.CDS.372)

17. L-arabinose transport via ABC system (ARBabc), EC 3.6.3.17
   L-arabinose [extracellular space] + ATP [cytosol] + H2O [cytosol] → ADP [cytosol] + L-arabinose [cytosol] + H+ [cytosol] + phosphate [cytosol]
   Genes: unknown genes and ERR1203924.contigs.RAST.CDS.715) or ERR1203924.contigs.RAST.CDS.1043

18. L-asparagine reversible transport via proton symport (ASNt2r)
   L-asparagine [extracellular space] + H+ [extracellular space] ⇌ L-asparagine [cytosol] + H+ [cytosol]

19. L-aspartate reversible transport via proton symport (ASPt2r)
   L-aspartate [extracellular space] + H+ [extracellular space] ⇌ L-aspartate [cytosol] + H+ [cytosol]

20. Biotin transport via ABC system (BTNabc)
   ATP [cytosol] + Biotin [extracellular space] + H2O [cytosol] → ADP [cytosol] + Biotin [cytosol] + H+ [cytosol] + phosphate [cytosol]
   Genes: ERR1203924.contigs.RAST.CDS.485 or ERR1203924.contigs.RAST.CDS.1002

21. Calcium transport via proton antiport, irreversible (CAt4i)
   calcium(2+) [extracellular space] + H+ [cytosol] → calcium(2+) [cytosol] + H+ [extracellular space]

22. cadmium transport out via ABC system (CD2abc1), EC 3.6.3.3, 3.6.3.46
   ATP [cytosol] + Cadmium [cytosol] + H2O [cytosol] → ADP [cytosol] + Cadmium [extracellular space] + H+ [cytosol] + phosphate [cytosol]
   Genes: ERR1203924.contigs.RAST.CDS.1590 or ERR1203924.contigs.RAST.CDS.873 or ERR1203924.contigs.RAST.CDS.2487 or ERR1203924.contigs.RAST.CDS.2473

23. cellobiose transport via PEPPyr PTS (CELBpts)
   cellobiose [extracellular space] + Phosphoenolpyruvate [cytosol] → 6-Phospho-beta-D-glucosyl-(1,4)-D-glucose [cytosol] + Pyruvate [cytosol]
   Genes: ((ERR1203924.contigs.RAST.CDS.2537 or ERR1203924.contigs.RAST.CDS.1135 or ERR1203924.contigs.RAST.CDS.2535 or ERR1203924.contigs.RAST.CDS.368) and (ERR1203924.contigs.RAST.CDS.1018 or ERR1203924.contigs.RAST.CDS.2228 or ERR1203924.contigs.RAST.CDS.1932 or ERR1203924.contigs.RAST.CDS.432 or ERR1203924.contigs.RAST.CDS.1891 or ERR1203924.contigs.RAST.CDS.1843 or ERR1203924.contigs.RAST.CDS.2549 or ERR1203924.contigs.RAST.CDS.594 or ERR1203924.contigs.RAST.CDS.1219 or ERR1203924.contigs.RAST.CDS.1182 or ERR1203924.contigs.RAST.CDS.2766 or ERR1203924.contigs.RAST.CDS.1344 or ERR1203924.contigs.RAST.CDS.2539 or ERR1203924.contigs.RAST.CDS.755 or ERR1203924.contigs.RAST.CDS.367 or ERR1203924.contigs.RAST.CDS.764 or ERR1203924.contigs.RAST.CDS.1035 or ERR1203924.contigs.RAST.CDS.2219 or ERR1203924.contigs.RAST.CDS.1422 or ERR1203924.contigs.RAST.CDS.417 or ERR1203924.contigs.RAST.CDS.792 or ERR1203924.contigs.RAST.CDS.3241 or ERR1203924.contigs.RAST.CDS.1894 or ERR1203924.contigs.RAST.CDS.418 or ERR1203924.contigs.RAST.CDS.1976 or ERR1203924.contigs.RAST.CDS.1425 or ERR1203924.contigs.RAST.CDS.655 or ERR1203924.contigs.RAST.CDS.201 or ERR1203924.contigs.RAST.CDS.490)) or (ERR1203924.contigs.RAST.CDS.765 or ERR1203924.contigs.RAST.CDS.1865 or ERR1203924.contigs.RAST.CDS.2538 or ERR1203924.contigs.RAST.CDS.366 or ERR1203924.contigs.RAST.CDS.2119 or ERR1203924.contigs.RAST.CDS.649 or ERR1203924.contigs.RAST.CDS.2727 or ERR1203924.contigs.RAST.CDS.2507 or ERR1203924.contigs.RAST.CDS.788 or ERR1203924.contigs.RAST.CDS.301 or ERR1203924.contigs.RAST.CDS.300 or ERR1203924.contigs.RAST.CDS.1863 or ERR1203924.contigs.RAST.CDS.780 or ERR1203924.contigs.RAST.CDS.1845 or ERR1203924.contigs.RAST.CDS.1864 or ERR1203924.contigs.RAST.CDS.1974 or ERR1203924.contigs.RAST.CDS.428 or ERR1203924.contigs.RAST.CDS.599 or ERR1203924.contigs.RAST.CDS.2192)

24. L-cysteinylglycine transport via ABC system (CGLYabc)
   ATP [cytosol] + L-cysteinylglycine [extracellular space] + H2O [cytosol] → ADP [cytosol] + L-cysteinylglycine [cytosol] + H+ [cytosol] + phosphate [cytosol]
   Genes: ERR1203924.contigs.RAST.CDS.681 or ERR1203924.contigs.RAST.CDS.683 or ERR1203924.contigs.RAST.CDS.682 or ERR1203924.contigs.RAST.CDS.680

25. CO2 Transporter via Diffusion (CO2t)
   CO2 [extracellular space] ⇌ CO2 [cytosol]

26. cobalt transport in/out via permease (no H+) (COBALTt5)
   Co2+ [cytosol] ⇌ Co2+ [extracellular space]
   Genes: ERR1203924.contigs.RAST.CDS.1999

27. chromate transport out via proton antiport (CRO4t3)
   chromate [cytosol] + H+ [extracellular space] ⇌ chromate [extracellular space] + H+ [cytosol]
   Genes: ERR1203924.contigs.RAST.CDS.3323 or ERR1203924.contigs.RAST.CDS.3322

28. L-cysteine reversible transport via proton symport (CYSt2r)
   L-cysteine [extracellular space] + H+ [extracellular space] ⇌ L-cysteine [cytosol] + H+ [cytosol]

29. M-diaminopimelic acid ABC transport (DAPabc)
   meso-2,6-Diaminoheptanedioate [extracellular space] + ATP [cytosol] + H2O [cytosol] → meso-2,6-Diaminoheptanedioate [cytosol] + ADP [cytosol] + H+ [cytosol] + phosphate [cytosol]

30. Dextrin uptake via ABC transporter (DEXTRINabc)
   ATP [cytosol] + Dextrin [extracellular space] + H2O [cytosol] → ADP [cytosol] + Dextrin [cytosol] + H+ [cytosol] + phosphate [cytosol]

31. Deoxyribose transport via ABC system (DRIBabc)
   ATP [cytosol] + 2-deoxy-D-ribose [extracellular space] + H2O [cytosol] → ADP [cytosol] + 2-deoxy-D-ribose [cytosol] + H+ [cytosol] + phosphate [cytosol]
   Genes: unknown genes and ERR1203924.contigs.RAST.CDS.278 and unknown gene

32. D-Lactate Transport via Proton Symport (D_LACt2)
   H+ [extracellular space] + D-lactate [extracellular space] ⇌ H+ [cytosol] + D-lactate [cytosol]

33. Ethanolamine transport in via proton symport (ETHAt2)
   Ethanolamine [extracellular space] + H+ [extracellular space] → Ethanolamine [cytosol] + H+ [cytosol]
   Genes: ERR1203924.contigs.RAST.CDS.2603

34. ethanol reversible transport via proton symport (ETOHt2r)
   Ethanol [extracellular space] + H+ [extracellular space] ⇌ Ethanol [cytosol] + H+ [cytosol]

35. iron (II) transport via ABC system (FE2abc)
   ATP [cytosol] + Fe2+ [extracellular space] + H2O [cytosol] → ADP [cytosol] + Fe2+ [cytosol] + H+ [cytosol] + phosphate [cytosol]
   Genes: ERR1203924.contigs.RAST.CDS.2722 or ERR1203924.contigs.RAST.CDS.2490 or ERR1203924.contigs.RAST.CDS.1599

36. iron (III) transport via ABC system (FE3abc), EC 3.6.3.30
   ATP [cytosol] + Fe3+ [extracellular space] + H2O [cytosol] → ADP [cytosol] + Fe3+ [cytosol] + H+ [cytosol] + phosphate [cytosol]

37. Ferrichrome transport via ABC module (FECRMabc)
   ATP [cytosol] + Ferrichrome [extracellular space] + H2O [cytosol] → ADP [cytosol] + Ferrichrome [cytosol] + H+ [cytosol] + phosphate [cytosol]
   Genes: unknown genes and ERR1203924.contigs.RAST.CDS.1813 and unknown gene

38. Folate Transport via Proton Symport (FOLt)
   Folate [extracellular space] + H+ [extracellular space] ⇌ Folate [cytosol] + H+ [cytosol]

39. formate transport in via proton symport (FORt2r)
   Formate [extracellular space] + H+ [extracellular space] ⇌ Formate [cytosol] + H+ [cytosol]
   Genes: ERR1203924.contigs.RAST.CDS.3059

40. D-fructose transport via PEP:Pyr PTS (FRUpts)
   D-Fructose [extracellular space] + Phosphoenolpyruvate [cytosol] → D-Fructose 1-phosphate [cytosol] + Pyruvate [cytosol]
   Genes: (ERR1203924.contigs.RAST.CDS.2595 or ERR1203924.contigs.RAST.CDS.555) and ERR1203924.contigs.RAST.CDS.71 and (ERR1203924.contigs.RAST.CDS.2595 or ERR1203924.contigs.RAST.CDS.555) and (ERR1203924.contigs.RAST.CDS.2595 or ERR1203924.contigs.RAST.CDS.555) and unknown gene

41. Transport of D-Fructose via Uniport (FRUt1r)
   D-Fructose [extracellular space] ⇌ D-Fructose [cytosol]

42. fumarate irreversible transport via symport (FUMt2)
   Fumarate [extracellular space] + H+ [extracellular space] → Fumarate [cytosol] + H+ [cytosol]

43. Galactitol transport via PEP:Pyr PTS (GALTpts)
   galactitol [extracellular space] + Phosphoenolpyruvate [cytosol] → Galactitol 1-phosphate [cytosol] + Pyruvate [cytosol]
   Genes: (ERR1203924.contigs.RAST.CDS.2939 or ERR1203924.contigs.RAST.CDS.1142) and ERR1203924.contigs.RAST.CDS.71 and (ERR1203924.contigs.RAST.CDS.2937 or ERR1203924.contigs.RAST.CDS.1143) and (ERR1203924.contigs.RAST.CDS.2938 or ERR1203924.contigs.RAST.CDS.1141) and unknown gene

44. D-galactose transport via ABC system (GALabc), EC 3.6.3.17
   ATP [cytosol] + D-Galactose [extracellular space] + H2O [cytosol] → ADP [cytosol] + D-Galactose [cytosol] + H+ [cytosol] + phosphate [cytosol]

45. D-glucosamine transport via PEP:Pyr PTS (GAMpts)
   D-Glucosamine [extracellular space] + Phosphoenolpyruvate [cytosol] → D-Glucosamine 6-phosphate [cytosol] + Pyruvate [cytosol]
   Genes: unknown gene and ERR1203924.contigs.RAST.CDS.71

46. D-glucose transport via ABC system (GLCabc), EC 3.6.3.17
   ATP [cytosol] + D-glucose [extracellular space] + H2O [cytosol] → ADP [cytosol] + D-glucose [cytosol] + H+ [cytosol] + phosphate [cytosol]
   Genes: unknown genes and ERR1203924.contigs.RAST.CDS.715) or ERR1203924.contigs.RAST.CDS.1043

47. D-glucose transport via PEP:Pyr PTS (GLCpts)
   D-glucose [extracellular space] + Phosphoenolpyruvate [cytosol] → D-Glucose 6-phosphate [cytosol] + Pyruvate [cytosol]
   Genes: ((ERR1203924.contigs.RAST.CDS.3052 or ERR1203924.contigs.RAST.CDS.926 or ERR1203924.contigs.RAST.CDS.617) and unknown genes and (ERR1203924.contigs.RAST.CDS.3052 or ERR1203924.contigs.RAST.CDS.926 or ERR1203924.contigs.RAST.CDS.617) and ERR1203924.contigs.RAST.CDS.71) or ((ERR1203924.contigs.RAST.CDS.475 or ERR1203924.contigs.RAST.CDS.1258 or ERR1203924.contigs.RAST.CDS.3049 or ERR1203924.contigs.RAST.CDS.1179) and (ERR1203924.contigs.RAST.CDS.475 or ERR1203924.contigs.RAST.CDS.1258 or ERR1203924.contigs.RAST.CDS.3049 or ERR1203924.contigs.RAST.CDS.1179))

48. L-glutamine reversible transport via proton symport (GLNt2r)
   L-glutamine [extracellular space] + H+ [extracellular space] ⇌ L-glutamine [cytosol] + H+ [cytosol]

49. L-glutamate transport via proton symport, reversible (GLUt2r)
   L-glutamate [extracellular space] + H+ [extracellular space] ⇌ L-glutamate [cytosol] + H+ [cytosol]
   Genes: ERR1203924.contigs.RAST.CDS.3390 or ERR1203924.contigs.RAST.CDS.2560

50. Glycyl-L-asparagine transport via ABC system (GLYASNabc)
   ATP [cytosol] + Glycyl-L-asparagine [extracellular space] + H2O [cytosol] → ADP [cytosol] + Glycyl-L-asparagine [cytosol] + H+ [cytosol] + phosphate [cytosol]
   Genes: ERR1203924.contigs.RAST.CDS.681 or ERR1203924.contigs.RAST.CDS.683 or ERR1203924.contigs.RAST.CDS.682 or ERR1203924.contigs.RAST.CDS.680

51. Glycyl-L-aspartate transport via ABC system (GLYASPabc)
   ATP [cytosol] + Glycyl-L-aspartate [extracellular space] + H2O [cytosol] → ADP [cytosol] + Glycyl-L-aspartate [cytosol] + H+ [cytosol] + phosphate [cytosol]
   Genes: ERR1203924.contigs.RAST.CDS.681 or ERR1203924.contigs.RAST.CDS.683 or ERR1203924.contigs.RAST.CDS.682 or ERR1203924.contigs.RAST.CDS.680

52. Glycine betaine transport via ABC system (GLYBabc)
   ATP [cytosol] + glycine betaine [extracellular space] + H2O [cytosol] → ADP [cytosol] + glycine betaine [cytosol] + H+ [cytosol] + phosphate [cytosol]
   Genes: (ERR1203924.contigs.RAST.CDS.2662 or ERR1203924.contigs.RAST.CDS.1113) or ERR1203924.contigs.RAST.CDS.1112

53. sn-Glycerol 3-phosphate transport via ABC system (GLYC3Pabc), EC 3.6.3.20
   ATP [cytosol] + Glycerol 3-phosphate [extracellular space] + H2O [cytosol] → ADP [cytosol] + Glycerol 3-phosphate [cytosol] + H+ [cytosol] + phosphate [cytosol]
   Genes: ERR1203924.contigs.RAST.CDS.2471

54. Gly-Cys ABC transporter (GLYCYSabc)
   ATP [cytosol] + Gly-Cys [extracellular space] + H2O [cytosol] → ADP [cytosol] + Gly-Cys [cytosol] + H+ [cytosol] + phosphate [cytosol]
   Genes: ERR1203924.contigs.RAST.CDS.681 or ERR1203924.contigs.RAST.CDS.683 or ERR1203924.contigs.RAST.CDS.682 or ERR1203924.contigs.RAST.CDS.680

55. Glycyl-L-glutamine transport via ABC system (GLYGLNabc)
   ATP [cytosol] + Glycyl-L-glutamine [extracellular space] + H2O [cytosol] → ADP [cytosol] + Glycyl-L-glutamine [cytosol] + H+ [cytosol] + phosphate [cytosol]
   Genes: ERR1203924.contigs.RAST.CDS.681 or ERR1203924.contigs.RAST.CDS.683 or ERR1203924.contigs.RAST.CDS.682 or ERR1203924.contigs.RAST.CDS.680

56. Glycyl-L-glutamate transport via ABC system (GLYGLUabc)
   ATP [cytosol] + Glycyl-L-glutamate [extracellular space] + H2O [cytosol] → ADP [cytosol] + Glycyl-L-glutamate [cytosol] + H+ [cytosol] + phosphate [cytosol]
   Genes: ERR1203924.contigs.RAST.CDS.681 or ERR1203924.contigs.RAST.CDS.683 or ERR1203924.contigs.RAST.CDS.682 or ERR1203924.contigs.RAST.CDS.680

57. Transport of Glycylleucine by the Apical Pept1 Amino Acid Transporters (GLYLEUPEPT1tc)
   Glycylleucine [extracellular space] + H+ [extracellular space] → Glycylleucine [cytosol] + H+ [cytosol]
   Genes: ERR1203924.contigs.RAST.CDS.681 or ERR1203924.contigs.RAST.CDS.683 or ERR1203924.contigs.RAST.CDS.682 or ERR1203924.contigs.RAST.CDS.680

58. Glycyl-L-methionine transport via ABC system (GLYMETabc)
   ATP [cytosol] + Glycyl-L-methionine [extracellular space] + H2O [cytosol] → ADP [cytosol] + Glycyl-L-methionine [cytosol] + H+ [cytosol] + phosphate [cytosol]
   Genes: ERR1203924.contigs.RAST.CDS.681 or ERR1203924.contigs.RAST.CDS.683 or ERR1203924.contigs.RAST.CDS.682 or ERR1203924.contigs.RAST.CDS.680

59. Glycyl-L-phenylalanine transport via ABC system (GLYPHEabc)
   ATP [cytosol] + Glycylphenylalanine [extracellular space] + H2O [cytosol] → ADP [cytosol] + Glycylphenylalanine [cytosol] + H+ [cytosol] + phosphate [cytosol]
   Genes: ERR1203924.contigs.RAST.CDS.681 or ERR1203924.contigs.RAST.CDS.683 or ERR1203924.contigs.RAST.CDS.682 or ERR1203924.contigs.RAST.CDS.680

60. Glycyl-L-proline transport via ABC system (GLYPROabc)
   ATP [cytosol] + Glycylproline [extracellular space] + H2O [cytosol] → ADP [cytosol] + Glycylproline [cytosol] + H+ [cytosol] + phosphate [cytosol]
   Genes: ERR1203924.contigs.RAST.CDS.681 or ERR1203924.contigs.RAST.CDS.683 or ERR1203924.contigs.RAST.CDS.682 or ERR1203924.contigs.RAST.CDS.680